FoF1-type ATP synthase in Paenisporosarcina cavernae K2R23-3

Genome GCF_003595195.1 (Bacilli); 8 of 12 orthologous groups present.

- AtpA, FoF1-type ATP synthase, alpha subunit (COG0056; EC 7.1.2.2): D3873_RS02720 (WP_119882579.1, 502 aa)
- AtpD, FoF1-type ATP synthase, beta subunit (COG0055; EC 7.1.2.2): D3873_RS02730 (WP_119882581.1, 471 aa), D3873_RS10585 (WP_119883991.1, 344 aa)
- AtpG, FoF1-type ATP synthase, gamma subunit (COG0224; EC 7.1.2.2): D3873_RS02725 (WP_119882580.1, 285 aa)
- AtpH, FoF1-type ATP synthase, delta subunit (COG0712; EC 7.1.2.2): D3873_RS02715 (WP_119882578.1, 178 aa)
- AtpC, FoF1-type ATP synthase, epsilon subunit (COG0355; EC 7.1.2.2): D3873_RS02735 (WP_119882582.1, 136 aa)
- AtpB, FoF1-type ATP synthase, membrane subunit a (COG0356; EC 7.1.2.2): D3873_RS02700 (WP_119884458.1, 238 aa)
- AtpF, FoF1-type ATP synthase, membrane subunit b or b' (COG0711; EC 7.1.2.2): D3873_RS02710 (WP_119882577.1, 178 aa)
- AtpE, FoF1-type ATP synthase, membrane subunit c/Archaeal/vacuolar-type H+-ATPase, subunit K (COG0636; EC 7.1.2.2): D3873_RS02705 (WP_119882576.1, 74 aa)
Not found in this genome: AtpI (COG3312), AtpZ (COG5336), Atp1 (COG5756), AtpR (COG5757)
